Cofactor and Prosthetic Group Biosynthesis in Helicobacter jaachi MIT 09 6949
Subsystem of EMBL GEMs Helicobacter jaachi MIT 09 6949, a genome-scale metabolic model of Helicobacter jaachi MIT 09 6949. It holds 89 reactions and 63 genes.
The model file names no subsystems; reactions are grouped by the subsystem or pathway that their identifiers have in BiGG, VMH, KEGG or MetaCyc, so a group may be only a fragment of its pathway.

1. 4-amino-4-deoxychorismate synthase (ADCS), EC 2.6.1.85
   Chorismate + L-Glutamine => 4-amino-4-deoxychorismate + L-Glutamate  (cytosol)
   Genes: WP_034353785.1

2. 4-aminobenzoate synthase (ADCL), EC 4.1.3.38
   4-amino-4-deoxychorismate => 4-Aminobenzoate + H+ + Pyruvate  (cytosol)
   Genes: WP_034352208.1 or WP_034353785.1

3. 1-deoxy-D-xylulose 5-phosphate synthase (DXPS), EC 2.2.1.7
   Glyceraldehyde 3-phosphate + H+ + Pyruvate => CO2 + 1-deoxy-D-xylulose 5-phosphate  (cytosol)
   Genes: WP_081946212.1

4. 1-deoxy-D-xylulose reductoisomerase (DXPRIi), EC 1.1.1.267
   1-deoxy-D-xylulose 5-phosphate + H+ + NADPH => 2-C-methyl-D-erythritol 4-phosphate + NADP+  (cytosol)
   Genes: WP_034355075.1

5. 2-C-methyl-D-erythritol 4-phosphate cytidylyltransferase (MEPCT), EC 2.7.7.60
   2-C-methyl-D-erythritol 4-phosphate + CTP + H+ => 4-(cytidine 5'-diphospho)-2-C-methyl-D-erythritol + Diphosphate  (cytosol)
   Genes: WP_081946288.1

6. 4-(cytidine 5'-diphospho)-2-C-methyl-D-erythritol kinase (CDPMEK), EC 2.7.1.148
   4-(cytidine 5'-diphospho)-2-C-methyl-D-erythritol + ATP => 2-phospho-4-(cytidine 5'-diphospho)-2-C-methyl-D-erythritol + ADP + H+  (cytosol)
   Genes: WP_034355579.1

7. 2-C-methyl-D-erythritol 2,4-cyclodiphosphate synthase (MECDPS), EC 4.6.1.12
   2-phospho-4-(cytidine 5'-diphospho)-2-C-methyl-D-erythritol => 2-C-methyl-D-erythritol 2,4-cyclodiphosphate + CMP  (cytosol)
   Genes: WP_081946288.1

8. Pyridoxine 5'-phosphate synthase (PDX5PS)
   1-deoxy-D-xylulose 5-phosphate + NAD+ + O-Phospho-4-hydroxy-L-threonine => CO2 + H+ + 2 H2O + NADH + Pyridoxine 5'-phosphate + Phosphate  (cytosol)
   Genes: WP_034356643.1 and WP_034356646.1

9. Pyridoxine 5'-phosphate oxidase (anaerboic (PDX5PO2)
   NAD+ + Pyridoxine 5'-phosphate => H+ + NADH + Pyridoxal 5'-phosphate  (cytosol)

10. Thiazole phosphate synthesis (THZPSN)
   ATP + L-Cysteine + 1-deoxy-D-xylulose 5-phosphate + L-Tyrosine => 4-Methyl-5-(2-phosphoethyl)-thiazole + L-Alanine + AMP + CO2 + H+ + H2O + Diphosphate + 4-Hydroxy-benzyl alcohol  (cytosol)

11. Thiamine-phosphate diphosphorylase (TMPPP), EC 2.5.1.3
   2-Methyl-4-amino-5-hydroxymethylpyrimidine diphosphate + 4-Methyl-5-(2-phosphoethyl)-thiazole + H+ => Diphosphate + Thiamin monophosphate  (cytosol)
   Genes: WP_034352997.1 or WP_034353379.1

12. Thiamine-phosphate kinase (TMPK), EC 2.7.4.16
   ATP + Thiamin monophosphate => ADP + Thiamine diphosphate  (cytosol)
   Genes: WP_034353044.1

13. Acidphosphatase (THMDP), EC 3.1.3.2
   2 H2O + Thiamine diphosphate => H+ + 2 Phosphate + Thiamin  (cytosol)

14. Dihydrofolate synthase (DHFS), EC 6.3.2.17
   ATP + Dihydropteroate + L-Glutamate => ADP + 7,8-Dihydrofolate + H+ + Phosphate  (cytosol)
   Genes: WP_034354529.1

15. Dihydrofolate reductase (DHFR), EC 1.5.1.3
   7,8-Dihydrofolate + H+ + NADPH <=> NADP+ + 5,6,7,8-Tetrahydrofolate  (cytosol)

16. Glutamyl-tRNA synthetase (GLUTRS), EC 6.1.1.24
   ATP + L-Glutamate + TRNA (Glu) => AMP + L-Glutamyl-tRNA(Glu) + Diphosphate  (cytosol)
   Genes: WP_034352536.1 and WP_034352798.1

17. Glutamyl-tRNA reductase (GLUTRR), EC 1.2.1.70
   L-Glutamyl-tRNA(Glu) + H+ + NADPH => L-Glutamate 1-semialdehyde + NADP+ + TRNA (Glu)  (cytosol)
   Genes: WP_052057845.1

18. Glutamate-1-semialdehyde aminotransferase (G1SAT), EC 5.4.3.8
   L-Glutamate 1-semialdehyde <=> 5-Amino-4-oxopentanoate  (cytosol)
   Genes: WP_034354613.1 or WP_034357060.1

19. Porphobilinogen synthase (PPBNGS), EC 4.2.1.24
   2 5-Amino-4-oxopentanoate => H+ + 2 H2O + Porphobilinogen  (cytosol)
   Genes: WP_034353468.1

20. Hydroxymethylbilane synthase (HMBS), EC 4.3.1.8
   H2O + 4 Porphobilinogen => Hydroxymethylbilane + 4 Ammonium  (cytosol)
   Genes: WP_034353051.1

21. Uroporphyrinogen-III synthase (UPP3S), EC 4.2.1.75
   Hydroxymethylbilane => H2O + Uroporphyrinogen III  (cytosol)
   Genes: WP_052058147.1

22. Uroporphyrinogen decarboxylase (uroporphyrinogen III) (UPPDC1), EC 4.1.1.37
   4 H+ + Uroporphyrinogen III => 4 CO2 + Coproporphyrinogen III  (cytosol)
   Genes: WP_034357040.1

23. Coproporphyrinogen oxidase (O2 required) (CPPPGO), EC 1.3.3.3
   Coproporphyrinogen III + 2 H+ + O2 => 2 CO2 + 2 H2O + Protoporphyrinogen IX  (cytosol)
   Genes: WP_034352452.1 and WP_034353141.1

24. Protoporphyrinogen oxidase (aerobic) (PPPGO), EC 1.3.3.4
   1.5 O2 + Protoporphyrinogen IX => 3 H2O + Protoporphyrin  (cytosol)
   Genes: WP_034352069.1 or WP_034353632.1

25. Ferrochelatase (FCLT), EC 4.99.1.1
   Fe2+ + Protoporphyrin => 2 H+ + Protoheme  (cytosol)
   Genes: WP_034355995.1

26. O-Phospho-4-hydroxy-L-threonine:2-oxoglutarate aminotransferase (OHPBAT), EC 2.6.1.52
   L-Glutamate + 2-Oxo-3-hydroxy-4-phosphobutanoate <=> 2-Oxoglutarate + O-Phospho-4-hydroxy-L-threonine  (cytosol)

27. S-adenosylmethione:2-demthylmenaquinole methyltransferase (menaquinone 8) (AMMQLT8), EC 2.1.1.163
   2-Demethylmenaquinol 8 + S-Adenosyl-L-methionine => S-Adenosyl-L-homocysteine + H+ + Menaquinol 8  (cytosol)

28. 5-amino-6-(5-phosphoribosylamino)uracil reductase (APRAUR), EC 1.1.1.193
   5-Amino-6-(5'-phosphoribosylamino)uracil + H+ + NADPH => 5-Amino-6-(5'-phosphoribitylamino)uracil + NADP+  (cytosol)
   Genes: WP_034352123.1

29. Pyrimidine phosphatase (PMDPHT), EC 3.1.3.-
   5-Amino-6-(5'-phosphoribitylamino)uracil + H2O => 4-(1-D-Ribitylamino)-5-aminouracil + Phosphate  (cytosol)

30. Riboflavin synthase (RBFSa), EC 2.5.1.78
   4-(1-D-Ribitylamino)-5-aminouracil + 3,4-dihydroxy-2-butanone 4-phosphate => 6,7-Dimethyl-8-(1-D-ribityl)lumazine + 2 H2O + Phosphate  (cytosol)
   Genes: WP_034352598.1 and WP_034355807.1

31. Riboflavin synthase (RBFSb), EC 2.5.1.9
   2 6,7-Dimethyl-8-(1-D-ribityl)lumazine => 4-(1-D-Ribitylamino)-5-aminouracil + Riboflavin  (cytosol)
   Genes: WP_034352598.1 and WP_034355807.1

32. Flavin reductase (FLVR), EC 1.5.1.41
   H+ + NADPH + Riboflavin => NADP+ + Reduced riboflavin  (cytosol)
   Genes: WP_034354942.1

33. Flavin reductase (NAD) (FLVRx), EC 1.5.1.41
   H+ + NADH + Riboflavin => NAD+ + Reduced riboflavin  (cytosol)
   Genes: WP_034354942.1

34. Riboflavin kinase (RBFK), EC 2.7.1.26
   ATP + Riboflavin => ADP + FMN + H+  (cytosol)
   Genes: WP_034356936.1

35. FMN adenylyltransferase (FMNAT), EC 2.7.7.2
   ATP + FMN + H+ => FAD + Diphosphate  (cytosol)
   Genes: WP_034356936.1

36. Aspartate 1-decarboxylase (ASP1DC), EC 4.1.1.15
   L-Aspartate + H+ => Beta-Alanine + CO2  (cytosol)
   Genes: WP_034356467.1

37. Pantothenate synthase (PANTS), EC 6.3.2.1
   Beta-Alanine + ATP + (R)-Pantoate => AMP + H+ + (R)-Pantothenate + Diphosphate  (cytosol)
   Genes: WP_034355816.1

38. Pantothenate kinase (PNTK), EC 2.7.1.33
   ATP + (R)-Pantothenate => D-4'-Phosphopantothenate + ADP + H+  (cytosol)

39. Phosphopantothenate-cysteine ligase (PPNCL2), EC 6.3.2.5
   D-4'-Phosphopantothenate + CTP + L-Cysteine => N-((R)-4-Phosphopantothenoyl)-L-cysteine + CMP + H+ + Diphosphate  (cytosol)
   Genes: WP_034352618.1

40. Phosphopantothenoylcysteine decarboxylase (PPCDC), EC 4.1.1.36
   N-((R)-4-Phosphopantothenoyl)-L-cysteine + H+ => CO2 + Pantetheine 4'-phosphate  (cytosol)
   Genes: WP_034352618.1

41. Pantetheine-phosphate adenylyltransferase (PTPATi), EC 2.7.7.3
   ATP + H+ + Pantetheine 4'-phosphate => Dephospho-CoA + Diphosphate  (cytosol)
   Genes: WP_034354886.1

42. Dephospho-CoA kinase (DPCOAK), EC 2.7.1.24
   ATP + Dephospho-CoA => ADP + CoA + H+  (cytosol)
   Genes: WP_034355237.1

43. L-aspartate oxidase (ASPO6), EC 1.4.3.16
   L-Aspartate + O2 => H+ + Hydrogen peroxide + Iminoaspartate  (cytosol)
   Genes: WP_034353928.1

44. Quinolinate synthase (QULNS), EC 2.5.1.72
   Dihydroxyacetone phosphate + Iminoaspartate => 2 H2O + Phosphate + Quinolinate  (cytosol)
   Genes: WP_052057841.1

45. Nicotinate-nucleotide diphosphorylase (carboxylating) (NNDPR), EC 2.4.2.19
   2 H+ + 5-Phospho-alpha-D-ribose 1-diphosphate + Quinolinate => CO2 + Nicotinate D-ribonucleotide + Diphosphate  (cytosol)
   Genes: WP_034353046.1

46. Biotin synthase (ala-L producing) (BTS2)
   L-Cysteine + Dethiobiotin => L-Alanine + Biotin + 2 H+  (cytosol)
   Genes: WP_034354951.1

47. Biotin synthase (BTS3r), EC 2.8.1.6
   Dethiobiotin + 2 Sulfur <=> Biotin + Hydrogen sulfide  (cytosol)

48. 3,4-Dihydroxy-2-butanone-4-phosphate synthase (DB4PS), EC 4.1.99.12
   D-Ribulose 5-phosphate => 3,4-dihydroxy-2-butanone 4-phosphate + Formate + H+  (cytosol)
   Genes: WP_034355932.1

49. 2,3-dihydroxybenzoylserine hydrolase (DHBSH)
   2,3-dihydroxybenzoylserine + H2O => 2,3-Dihydroxybenzoate + L-Serine  (cytosol)

50. 2,3-dihydroxybenzoate adenylate synthase (DHBSr), EC 2.7.7.58
   2,3-Dihydroxybenzoate + ATP => (2,3-Dihydroxybenzoyl)adenylate + Diphosphate  (cytosol)

51. Enterochelin synthase (ENTCS)
   3 (2,3-Dihydroxybenzoyl)adenylate + 3 L-seryl-AMP => 6 AMP + Enterochelin + 9 H+  (cytosol)

52. (L-seryl)adenylate synthase (SERASr)
   ATP + H+ + L-Serine <=> Diphosphate + L-seryl-AMP  (cytosol)

53. 1,4-dihydroxy-2-napthoyl-CoA synthase (DHNCOAS)
   H+ + O-Succinylbenzoyl-CoA => 1,4-dihydroxy-2-napthoyl-CoA + H2O  (cytosol)

54. 1,4-dihydroxy-2-napthoyl-CoA thioesterase (DHNCOAT)
   1,4-dihydroxy-2-napthoyl-CoA + H2O => CoA + 1,4-Dihydroxy-2-naphthoate + H+  (cytosol)
   Genes: WP_034353149.1

55. 1,4-dihydroxy-2-naphthoate octaprenyltransferase (DHNAOT)
   1,4-Dihydroxy-2-naphthoate + All-trans-Octaprenyl diphosphate => 2-Demethylmenaquinone 8 + CO2 + H+ + Diphosphate  (cytosol)

56. 1-hydroxy-2-methyl-2-(E)-butenyl 4-diphosphate reductase (dmpp) (DMPPS), EC 1.17.1.2
   H+ + 1-hydroxy-2-methyl-2-(E)-butenyl 4-diphosphate + NADH => Dimethylallyl diphosphate + H2O + NAD+  (cytosol)
   Genes: WP_034355644.1 or WP_034355647.1

57. Dimethylallyltranstransferase (DMATT), EC 2.5.1.1
   Dimethylallyl diphosphate + Isopentenyl diphosphate => Geranyl diphosphate + Diphosphate  (cytosol)
   Genes: WP_034356441.1

58. Geranyltranstransferase (GRTT), EC 2.5.1.10
   Geranyl diphosphate + Isopentenyl diphosphate => Farnesyl diphosphate + Diphosphate  (cytosol)
   Genes: WP_034356441.1

59. Octaprenyl pyrophosphate synthase (OCTDPS), EC 2.5.1.90
   Farnesyl diphosphate + 5 Isopentenyl diphosphate => All-trans-Octaprenyl diphosphate + 5 Diphosphate  (cytosol)
   Genes: WP_081946229.1

60. Hydroxybenzoate octaprenyltransferase (HBZOPT), EC 2.5.1.39
   4-Hydroxybenzoate + All-trans-Octaprenyl diphosphate => 3-Octaprenyl-4-hydroxybenzoate + Diphosphate  (cytosol)
   Genes: WP_034354307.1

61. Octaprenyl-hydroxybenzoate decarboxylase (OPHBDC), EC 4.1.1.98
   3-Octaprenyl-4-hydroxybenzoate + H+ => 2-Octaprenylphenol + CO2  (cytosol)
   Genes: WP_034355700.1

62. 2-Octaprenylphenol hydroxylase (OPHHX)
   2-Octaprenylphenol + 0.5 O2 => 2-Octaprenyl-6-hydroxyphenol  (cytosol)

63. Undecaprenyl diphosphate synthase (UDCPDPS), EC 2.5.1, 2.5.1.31, 2.5.1.
   Farnesyl diphosphate + 8 Isopentenyl diphosphate => 8 Diphosphate + Undecaprenyl diphosphate  (cytosol)
   Genes: WP_034356204.1

64. Erythrose 4-phosphate dehydrogenase (E4PD), EC 1.2.1.72
   D-Erythrose 4-phosphate + H2O + NAD+ <=> 4-Phospho-D-erythronate + 2 H+ + NADH  (cytosol)

65. Erythronate 4-phosphate (4per) dehydrogenase (PERD), EC 1.1.1.290
   4-Phospho-D-erythronate + NAD+ <=> H+ + NADH + 2-Oxo-3-hydroxy-4-phosphobutanoate  (cytosol)

66. GDP diphosphokinase (GDPDPK), EC 2.7.6.5
   ATP + GDP => AMP + H+ + Guanosine 3',5'-bis(diphosphate)  (cytosol)
   Genes: WP_034354123.1

67. Guanosine-3',5'-bis(diphosphate) 3'-diphosphatase (PPGPPDP), EC 3.1.7.2
   H2O + Guanosine 3',5'-bis(diphosphate) => GDP + Diphosphate  (cytosol)
   Genes: WP_034354123.1

68. Glutathione oxidoreductase (GTHOr), EC 1.8.1.7
   Oxidized glutathione + H+ + NADPH <=> 2 Reduced glutathione + NADP+  (cytosol)

69. GTP cyclohydrolase I (GTPCI), EC 3.5.4.16
   GTP + H2O => 2-Amino-4-hydroxy-6-(erythro-1,2,3-trihydroxypropyl)dihydropteridine triphosphate + Formate + H+  (cytosol)
   Genes: WP_081946275.1

70. Dihydroneopterin triphosphate pyrophosphatase (DNTPPA), EC 3.6.1.67
   2-Amino-4-hydroxy-6-(erythro-1,2,3-trihydroxypropyl)dihydropteridine triphosphate + H2O => Dihydroneopterin monophosphate + H+ + Diphosphate  (cytosol)
   Genes: WP_034353139.1 or WP_034355440.1 or WP_052058039.1

71. Dihydroneopterin monophosphate dephosphorylase (DNMPPA), EC 3.6.1.-
   Dihydroneopterin monophosphate + H2O => Dihydroneopterin + Phosphate  (cytosol)
   Genes: WP_034353139.1 or WP_034355440.1 or WP_052058039.1

72. GTP diphosphokinase (GTPDPK), EC 2.7.6.5
   ATP + GTP => AMP + Guanosine 3'-diphosphate 5'-triphosphate + H+  (cytosol)
   Genes: WP_034354123.1

73. Guanosine 3'-diphosphate 5'-triphosphate 3'-diphosphatase (GDPTPDP), EC 3.1.7.2
   Guanosine 3'-diphosphate 5'-triphosphate + H2O => GTP + Diphosphate  (cytosol)
   Genes: WP_034354123.1

74. Hydroxyethylthiazole kinase (HETZK), EC 2.7.1.50
   4-Methyl-5-(2-hydroxyethyl)-thiazole + ATP => 4-Methyl-5-(2-phosphoethyl)-thiazole + ADP + H+  (cytosol)

75. Hydroxymethylpyrimidine kinase (ATP) (HMPK1), EC 2.7.1.49
   4-Amino-5-hydroxymethyl-2-methylpyrimidine + ATP => 4-Amino-2-methyl-5-phosphomethylpyrimidine + ADP + H+  (cytosol)
   Genes: WP_034352997.1

76. Phosphomethylpyrimidine kinase (PMPK), EC 2.7.4.7
   4-Amino-2-methyl-5-phosphomethylpyrimidine + ATP => 2-Methyl-4-amino-5-hydroxymethylpyrimidine diphosphate + ADP  (cytosol)
   Genes: WP_034352997.1

77. 1-hydroxy-2-methyl-2-(E)-butenyl 4-diphosphate reductase (ipdp) (IPDPS), EC 1.17.1.2
   H+ + 1-hydroxy-2-methyl-2-(E)-butenyl 4-diphosphate + NADH => H2O + Isopentenyl diphosphate + NAD+  (cytosol)
   Genes: WP_034355644.1 or WP_034355647.1

78. 3-methyl-2-oxobutanoate hydroxymethyltransferase (MOHMT), EC 2.1.2.11
   3-Methyl-2-oxobutanoate + H2O + 5,10-Methylenetetrahydrofolate => 2-Dehydropantoate + 5,6,7,8-Tetrahydrofolate  (cytosol)
   Genes: WP_034352029.1

79. 2-dehydropantoate 2-reductase (DPR), EC 1.1.1.169
   2-Dehydropantoate + H+ + NADPH => NADP+ + (R)-Pantoate  (cytosol)
   Genes: WP_034354576.1

80. NAD diphosphatase (NADDP), EC 3.6.1.9
   H2O + NAD+ => AMP + 2 H+ + NMN  (cytosol)
   Genes: WP_034352971.1

81. Nicotinamide-nucleotide adenylyltransferase (NMNAT), EC 2.7.7.18
   ATP + H+ + NMN => NAD+ + Diphosphate  (cytosol)
   Genes: WP_034356720.1

82. NAD kinase (NADK), EC 2.7.1.23
   ATP + NAD+ => ADP + H+ + NADP+  (cytosol)
   Genes: WP_034356194.1

83. NAD synthase (nh3) (NADS1), EC 6.3.1.5
   ATP + Deamino-NAD+ + Ammonium => AMP + H+ + NAD+ + Diphosphate  (cytosol)
   Genes: WP_034354249.1

84. Nicotinamidase (NNAM), EC 3.5.1.19
   H2O + Nicotinamide => Nicotinate + Ammonium  (cytosol)
   Genes: WP_034352826.1

85. 5'-deoxyadenosine nuclosidase (5DOAN)
   5'-Deoxyadenosine + H2O => 5'-deoxyribose + Adenine  (cytosol)

86. Biotin synthase (BTS5)
   [2Fe-2S] iron-sulfur cluster + S-Adenosyl-L-methionine + Dethiobiotin => [2Fe-1S] desulfurated iron-sulfur cluster + Biotin + 5'-Deoxyadenosine + H+ + L-Methionine  (cytosol)

87. ISC [2Fe-2S] regeneration (I2FE2SR)
   [2Fe-1S] desulfurated iron-sulfur cluster + IscS with bound sulfur + IscU scaffold protein => 4 H+ + IscS sulfur acceptor protein + IscU with bound [2Fe-2S] cluster  (cytosol)
   Genes: WP_034352150.1 and WP_034352152.1

88. ISC Cysteine desulfuration (ICYSDS)
   L-Cysteine + IscS sulfur acceptor protein => L-Alanine + IscS with bound sulfur  (cytosol)
   Genes: WP_034352152.1

89. ISC [2Fe-2S] Transfer (I2FE2ST)
   4 H+ + IscU with bound [2Fe-2S] cluster => [2Fe-2S] iron-sulfur cluster + IscU scaffold protein  (cytosol)
   Genes: WP_034352150.1 and WP_034352152.1

Genes: WP_034352208.1, WP_034353785.1, WP_034352123.1, WP_034356467.1, WP_034353928.1, WP_034354951.1, WP_034355579.1, WP_034352452.1, WP_034353141.1, WP_034355932.1, WP_034354529.1, WP_034353149.1, WP_034356441.1, WP_034355644.1, WP_034355647.1, WP_034353139.1, WP_034355440.1, WP_052058039.1, WP_034355237.1, WP_034354576.1, WP_034355075.1, WP_081946212.1, WP_034355995.1, WP_034354942.1, WP_034356936.1, WP_034354613.1, WP_034357060.1, WP_034354123.1, WP_052057845.1, WP_034352536.1, WP_034352798.1, WP_081946275.1, WP_034354307.1, WP_034353051.1, WP_034352997.1, WP_034352150.1, WP_034352152.1, WP_081946288.1, WP_034352029.1, WP_034352971.1, WP_034356194.1, WP_034354249.1, WP_034356720.1, WP_034352826.1, WP_034353046.1, WP_081946229.1, WP_034355700.1, WP_034355816.1, WP_034356643.1, WP_034356646.1, WP_034353468.1, WP_034352618.1, WP_034352069.1, WP_034353632.1, WP_034354886.1, WP_052057841.1, WP_034352598.1, WP_034355807.1, WP_034353044.1, WP_034353379.1, WP_034356204.1, WP_052058147.1, WP_034357040.1